Organism: Arabidopsis thaliana
Source: MapMan bin assignment (Mercator4 X4, Ensembl Plants 39)

Genes assigned to this bin (1):
- AT1G20410 (Pseudouridine synthase family protein)

MapMan bin: RNA processing > RNA modification > pseudouridylation > Pus10-type tRNA pseudouridine synthase
Identifier: 16.7.2.7
Parent bin: RNA processing > RNA modification > pseudouridylation
